Organism: Sus scrofa

Receptors in cell-cell communication lists:
LRP1: listed by ConnectomeDB2025; inferred from the human pair; PMID 36028175

Ligand: ADAMTS1